UDP-N-acetyl-alpha-D-glucosamine biosynthesis in Tessaracoccus lapidicaptus

Class: Nucleotide-sugar biosynthesis. Proteins placed by automatic annotation (unreviewed entries).

Sub-pathway: UDP-N-acetyl-alpha-D-glucosamine from N-acetyl-alpha-D-glucosamine 1-phosphate
Step 1 of 1: UDP-N-acetylglucosamine diphosphorylase (EC 2.7.7.23); glucosamine-1-phosphate N-acetyltransferase (EC 2.3.1.157). Genes: glmU (BCR15_00275, A0A1C0APY5)
  N-acetyl-alpha-D-glucosamine 1-phosphate + UTP + H(+) = UDP-N-acetyl-alpha-D-glucosamine + diphosphate [RHEA:13509]
  alpha-D-glucosamine 1-phosphate + acetyl-CoA = N-acetyl-alpha-D-glucosamine 1-phosphate + CoA + H(+) [RHEA:13725]
